RNA polymerase in Gelria Kuro-4

Genome GCF_019668485.1 (Clostridia); 9 of 16 orthologous groups present.

- RpoA, DNA-directed RNA polymerase, alpha subunit/40 kD subunit (COG0202): K5554_RS05440 (WP_221040124.1, 315 aa)
- RpoB, DNA-directed RNA polymerase, beta subunit/140 kD subunit (COG0085): K5554_RS05255 (WP_221040088.1, 1131 aa)
- RpoC, DNA-directed RNA polymerase, beta' subunit/160 kD subunit (COG0086): K5554_RS05260 (WP_221040089.1, 1158 aa)
- RpoD, DNA-directed RNA polymerase, sigma subunit (sigma70/sigma32) (COG0568): K5554_RS12095 (WP_221038712.1, 360 aa)
- RpoE, DNA-directed RNA polymerase specialized sigma subunit, sigma24 family (COG1595): K5554_RS00510 (WP_221039236.1, 220 aa), K5554_RS01825 (WP_221039471.1, 196 aa), K5554_RS03050 (WP_221039678.1, 167 aa), K5554_RS03140 (WP_221039694.1, 192 aa), K5554_RS06395 (WP_221040312.1, 174 aa), K5554_RS06810 (WP_221040389.1, 170 aa), K5554_RS10730 (WP_221038460.1, 196 aa), K5554_RS11610 (WP_221038624.1, 199 aa), K5554_RS11720 (WP_221038644.1, 194 aa)
- RpoE, DNA-directed RNA polymerase, delta subunit (COG3343): K5554_RS03865 (WP_221039830.1, 145 aa)
- RpoN, DNA-directed RNA polymerase specialized sigma subunit, sigma54 homolog (COG1508): K5554_RS12815 (WP_221038846.1, 462 aa)
- RpoZ, DNA-directed RNA polymerase, subunit K/omega (COG1758): K5554_RS07615 (WP_221037913.1, 75 aa)
- FliA, DNA-directed RNA polymerase specialized sigma subunit (COG1191): K5554_RS04115 (WP_221039876.1, 243 aa), K5554_RS08680 (WP_221038118.1, 268 aa), K5554_RS10060 (WP_221038351.1, 225 aa)
Not found in this genome: RpoEps (COG5503), RpoF (COG1460), RPB5 (COG2012), RPB7 (COG1095), RPB9 (COG1594), RPB11 (COG1761), RPC10 (COG1996)
